Organism: Phaeodactylibacter xiamenensis. Proteins placed by automatic annotation (unreviewed entries).

Sub-pathway: L-tryptophan from chorismate
Step 2 of 5: anthranilate phosphoribosyltransferase (EC 2.4.2.18). Genes: trpD (IX84_23360, A0A098S1S3)
  N-(5-phospho-beta-D-ribosyl)anthranilate + diphosphate = 5-phospho-alpha-D-ribose 1-diphosphate + anthranilate [RHEA:11768]
Step 3 of 5: phosphoribosylanthranilate isomerase (EC 5.3.1.24). Genes: trpF (IX84_23370, A0A098S4F8), trpF (IX84_10045, A0A098S7T0)
  N-(5-phospho-beta-D-ribosyl)anthranilate = 1-(2-carboxyphenylamino)-1-deoxy-D-ribulose 5-phosphate [RHEA:21540]
Step 4 of 5: indole-3-glycerol-phosphate synthase (EC 4.1.1.48). Genes: IX84_23365 (A0A098S1W6)
  1-(2-carboxyphenylamino)-1-deoxy-D-ribulose 5-phosphate + H(+) = (1S,2R)-1-C-(indol-3-yl)glycerol 3-phosphate + CO2 + H2O [RHEA:23476]
Step 5 of 5: tryptophan synthase (EC 4.2.1.20). Genes: trpA (IX84_23380, A0A098S126), trpB (IX84_23495, A0A098S1U5), trpB (IX84_23375, A0A098S2P0)
  (1S,2R)-1-C-(indol-3-yl)glycerol 3-phosphate + L-serine = D-glyceraldehyde 3-phosphate + L-tryptophan + H2O [RHEA:10532]

Not placed at a step:
Other members. Genes: IX84_13515 (A0A098S669)

Pathway: L-tryptophan biosynthesis (amino-acid biosynthesis) in Phaeodactylibacter xiamenensis.
